# Protein modification > phosphorylation > CMGC protein kinase superfamily > CK-II protein kinase heterodimer

Organism: Sequoiadendron giganteum
Source: MapMan bin assignment (PLAZA 5.0)

Protein modification > phosphorylation > CMGC protein kinase superfamily > CK-II protein kinase heterodimer > catalytic subunit alpha (2):
SEGI_23221, SEGI_17780

Protein modification > phosphorylation > CMGC protein kinase superfamily > CK-II protein kinase heterodimer > regulatory subunit beta (2):
SEGI_27343, SEGI_18938

Identifier: 18.4.3.9
Parent bin: Protein modification > phosphorylation > CMGC protein kinase superfamily
Child terms with annotated genes: Protein modification > phosphorylation > CMGC protein kinase superfamily > CK-II protein kinase heterodimer > catalytic subunit alpha (2); Protein modification > phosphorylation > CMGC protein kinase superfamily > CK-II protein kinase heterodimer > regulatory subunit beta (2)
